# RNA processing > RNA decay > exosome complex > associated co-factors > RRP6L exoribonuclease

Organism: Ostreococcus lucimarinus
Source: MapMan bin assignment (Mercator4 X4, Ensembl Plants 39)

Genes assigned to this bin (1):
- OSTLU_39090 (predicted protein)

Identifier: 16.8.1.2.1
Parent bin: RNA processing > RNA decay > exosome complex > associated co-factors
